# OB02G35000 targets

Organism: Oryza brachyantha
Source: PlantRegMap
Method: promoter scan with the factor's binding motif, no further support

Genes with the motif in their promoter (656):
OB04G33950 OB03G35370 OB05G11650 OB03G12180 OB04G16680 OB06G30730 OB12G23450 OB04G11720 OB01G29480 OB03G43500 OB05G13610 OB11G22110 OB05G21070 OB05G18620 OB01G25380 OB04G31740 OB04G19120 OB03G10170 OB06G28420 OB10G22780 OB05G16910 OB07G22510 OB10G26980 OB03G42570 OB08G15490
OB08G17590 OB11G14940 OB05G12450 OB03G10040 OB03G25860 OB03G31840 OB10G18860 OB01G37970 OB12G17300 OB01G29690 OB09G16920 OB02G38550 OB01G13780 OB03G31160 OB08G15950 OB01G43340 OB02G11830 OB01G11160 OB01G54430 OB05G29330 OB01G29370 OB01G41260 OB05G24640 OB10G21730 OB03G34970
OB01G19980 OB02G14730 EPlOBRG00000001609 OB02G22190 OB04G32930 OB05G32200 OB10G11810 OB09G13930 OB01G12320 OB06G34560 OB03G40040 OB09G11930 OB12G22270 OB02G45200 OB11G25320 OB07G10380 OB10G10280 EPlOBRG00000000598 OB0044G10110 OB04G29630 OB11G27360 OB07G26880 OB03G33430 OB06G17910 OB02G26080
OB08G25890 OB0168G10030 OB02G35560 OB02G27560 OB03G37130 OB01G37830 OB07G32370 OB05G35620 OB03G17070 OB01G37690 OB04G24750 OB02G17680 OB03G42610 OB08G22870 OB01G24670 OB04G10860 OB03G27380 EPlOBRG00000000102 OB12G16950 OB08G24650 EPlOBRG00000001284 OB02G34100 OB10G12790 EPlOBRG00000001367 OB11G11080
OB06G21490 OB10G11300 OB05G22160 OB0119G10050 OB04G32770 OB09G15060 OB06G12870 OB09G12470 OB05G13510 OB02G39450 OB03G25140 OB04G18450 OB06G26100 OB04G18270 OB02G20140 OB06G31080 OB11G15560 OB03G46990 OB02G15160 OB12G23370 EPlOBRG00000000034 OB02G34600 OB07G16140 OB01G33050 OB08G11820
OB07G22380 OB07G17000 OB06G24600 OB08G28340 OB04G31090 OB06G14090 OB07G17520 OB03G17220 OB01G27400 OB02G19660 OB02G44320 OB04G27880 OB03G27630 OB0109G10020 OB08G20280 OB04G15500 OB02G42670 OB10G13940 OB11G10630 OB11G24710 OB05G35750 OB01G40330 OB05G11580 OB11G22910 OB05G16470
OB03G32790 OB09G14070 OB10G21590 EPlOBRG00000000008 OB11G14530 EPlOBRG00000001829 OB06G14320 OB12G17450 OB01G45530 OB0235G10010 OB06G26560 OB11G18130 OB06G10360 OB02G20290 OB08G21190 OB01G31720 OB05G29660 OB04G10060 OB01G22040 OB07G26990 OB07G23470 OB07G23140 OB01G45520 OB09G20850 EPlOBRG00000001535
OB01G31290 OB09G26610 OB11G27280 OB08G15010 OB01G45380 OB0192G10030 OB08G21150 OB11G21290 OB03G35090 OB02G39940 OB03G20240 OB02G22110 OB11G20200 OB04G11110 OB01G27580 OB02G16780 OB09G11400 OB10G15810 OB01G10980 OB05G11690 OB01G13420 OB04G24800 OB09G14920 OB02G20640 OB01G19140
OB07G15750 OB11G18610 OB11G24790 OB11G24380 OB06G28940 OB04G16110 OB04G15150 OB02G35460 OB01G13990 OB03G23750 OB03G20690 OB01G30020 OB0037G10460 OB01G54070 OB07G28970 OB04G36720 OB05G34710 OB02G37240 OB02G12860 OB02G33740 OB05G13600 OB06G13930 OB11G15130 OB11G20830 OB0037G10500
OB06G25650 EPlOBRG00000002009 OB08G27430 OB03G46520 OB08G15420 OB10G11320 OB07G26900 EPlOBRG00000000268 OB03G30870 OB0151G10010 EPlOBRG00000000371 OB03G21820 OB05G10460 OB02G24850 EPlOBRG00000000108 OB06G16560 OB05G31920 EPlOBRG00000000381 OB04G33100 OB01G10490 OB03G19500 OB11G13820 OB07G28860 EPlOBRG00000000332 OB11G20810
OB06G35370 OB11G26630 OB01G46020 OB12G13960 OB01G44420 EPlOBRG00000000784 OB06G30870 OB04G12310 OB01G11720 OB04G15680 OB05G33870 OB11G21080 OB09G22740 OB10G22470 OB01G42380 OB05G15640 OB10G17710 OB04G11000 OB11G24080 OB06G19680 OB04G23470 OB07G19040 OB02G24840 OB01G14080 OB06G14300
EPlOBRG00000000465 OB04G18900 OB03G27700 OB04G34130 OB04G16670 EPlOBRG00000001533 OB11G16500 EPlOBRG00000000919 OB12G24910 OB09G10980 OB01G52140 OB02G24590 OB01G30490 OB02G38130 OB03G19610 OB10G21500 OB03G45410 OB11G17680 OB05G28060 OB01G42990 OB01G20110 OB02G10690 OB04G32760 OB05G11910 OB04G16270
OB03G48260 OB05G34730 OB04G13970 OB03G39420 OB09G11420 OB02G11550 OB04G17450 OB12G24100 OB06G23020 OB11G16790 OB04G33410 OB11G18120 OB04G32360 EPlOBRG00000001607 OB07G20720 OB01G55060 OB02G13500 OB09G25960 OB05G23810 OB03G31180 OB02G11890 OB03G40460 OB11G10240 OB02G19040 OB06G23100
OB09G14470 OB03G38800 OB11G11190 OB05G20660 OB03G30520 OB07G16060 OB08G22250 OB08G20630 OB07G27160 OB01G11010 OB02G16220 OB01G14010 OB0037G10470 EPlOBRG00000001439 OB10G15940 OB03G42530 OB06G26680 EPlOBRG00000000014 OB04G16180 OB05G25800 OB01G35100 OB03G37990 EPlOBRG00000001568 OB08G14150 OB04G17120
OB02G17960 OB02G21900 OB12G16780 OB02G41790 OB12G17290 OB01G50820 OB08G15730 OB06G25170 OB12G23330 OB08G10560 OB07G14670 OB10G14030 OB08G15480 OB03G28400 OB07G15760 OB12G21360 OB01G16210 OB04G24850 OB12G25790 OB07G17510 OB01G53420 EPlOBRG00000000766 OB0104G10030 OB02G18760 EPlOBRG00000000692
OB01G49910 OB05G32650 OB12G12480 OB07G10490 OB03G31020 OB09G26940 OB10G17510 OB03G32040 OB11G12150 OB01G49930 OB03G43230 OB12G18030 OB07G18270 OB09G22700 OB02G17310 OB03G41460 OB07G24780 OB11G16290 OB12G11930 OB01G34470 OB04G28880 OB11G27600 OB02G40240 OB02G22480 OB07G12580
OB02G42400 OB10G11060 EPlOBRG00000001702 OB07G19740 OB12G23190 OB08G31020 OB07G25810 OB08G14250 OB03G27720 OB01G33350 OB02G36720 OB07G25110 OB02G38560 OB07G19010 OB07G29820 OB08G23910 OB09G13350 OB03G26080 OB01G40750 OB03G26480 OB07G27350 OB03G32390 OB11G18100 OB06G22660 OB10G22270
OB07G12750 OB04G10670 OB01G41270 OB01G17340 OB06G21000 OB08G18220 OB01G49140 OB06G28700 OB03G43100 OB06G27460 OB02G37330 EPlOBRG00000000606 OB08G18160 OB02G11100 OB06G12860 OB01G49800 OB01G30980 OB12G11550 OB04G18360 OB08G25710 OB05G28930 OB09G12290 OB02G19910 EPlOBRG00000000745 OB03G35560
OB06G13040 OB12G24630 OB01G51360 OB01G12940 OB10G18630 OB11G27680 OB09G22030 OB05G13800 OB04G23280 OB01G54240 OB03G15910 OB10G11560 OB06G20000 OB05G33640 OB03G44370 OB02G45510 OB07G23510 OB11G17830 OB12G26710 OB03G48780 OB07G16490 OB09G12270 OB11G27870 OB12G14470 OB10G10940
OB09G22400 OB11G11410 OB12G12510 OB05G17970 OB12G14900 OB09G16010 OB10G19460 OB10G15090 OB11G24900 OB02G27890 OB06G10220 OB04G11260 OB11G18840 OB04G30580 OB09G12850 OB02G24730 OB01G37860 OB04G28610 OB06G12790 OB05G19200 EPlOBRG00000000106 OB01G26060 OB05G12120 OB10G17980 OB06G11680
OB04G13820 OB06G19940 OB08G17470 OB01G22450 OB11G13130 OB03G28690 EPlOBRG00000001018 OB07G22020 OB06G33820 OB01G33860 OB10G18910 EPlOBRG00000000251 OB08G10820 OB07G10960 OB07G20730 OB03G11640 EPlOBRG00000000694 OB04G10980 OB01G34750 OB08G25930 OB03G18120 OB11G27110 OB09G25780 OB10G14720 OB09G24650
OB12G13820 OB08G28410 OB10G13660 OB08G12590 OB08G29160 EPlOBRG00000000323 OB03G34450 OB02G29630 OB10G14900 OB05G35420 OB11G18860 OB10G12770 OB05G11360 OB02G17160 OB07G31640 OB01G11870 OB12G26360 OB01G15770 OB0073G10020 OB01G10230 OB01G44180 OB11G11980 OB07G19050 OB03G11260 OB05G32920
OB07G29140 OB02G13260 OB04G33090 OB01G28180 OB11G25900 OB06G17250 OB01G25130 OB08G23170 OB02G18650 OB03G28000 OB01G44240 EPlOBRG00000000411 OB11G23300 OB06G35980 OB12G12200 OB03G43480 OB07G18440 OB05G15970 OB07G16860 OB06G24930 OB11G14710 OB02G11370 OB06G17260 OB01G24320 OB0040G10030
OB0037G10020 OB06G33250 OB07G10560 OB12G25700 OB08G23240 OB05G25600 OB03G40350 OB06G13540 OB02G10310 OB03G44030 OB06G18980 OB05G26830 OB05G32170 OB06G16830 OB11G21980 OB12G25190 OB11G17450 EPlOBRG00000000026 OB11G21850 OB07G11670 OB02G18750 OB04G27930 OB08G28160 OB01G44450 OB04G28150
OB05G11290 OB08G20610 OB06G23910 OB01G11110 OB02G17620 OB09G27110 OB12G18170 OB04G18310 OB10G22030 OB03G29060 OB12G12600 OB08G23040 OB12G16740 OB04G32630 OB06G29140 EPlOBRG00000001184 OB08G11840 OB12G18710 OB06G10920 OB02G14190 OB05G24130 OB11G21230 OB12G20520 OB04G27670 OB02G21340
EPlOBRG00000001201 OB11G22740 OB05G29580 OB11G23090 OB01G52380 OB02G39310 OB10G10370 OB12G14880 OB10G20110 OB11G17600 OB09G12490 OB07G32330 OB01G36920 OB03G36420 OB07G14780 OB04G34280 EPlOBRG00000000399 OB03G33690 OB05G31900 EPlOBRG00000001620 OB08G10520 OB04G12010 OB09G14540 OB02G17970 OB12G24390
OB03G48360 OB08G19660 EPlOBRG00000001680 OB12G26350 OB01G19120 OB08G12070
